Protein modification > hydroxylation > prolyl hydroxylase
Zea mays, MapMan bin assignment (PLAZA 5.0)

Identifier: 18.9.1
Parent bin: Protein modification > hydroxylation

Genes assigned to this bin (10):
LOC100383727, LOC100193935, LOC100193348, LOC100273794, LOC100274058, LOC100272381, LOC100283657, LOC100303994, LOC100282945, LOC100284871
